A KEGG organism pathway
Organism: Geothrix sp. PMB-07 (Prokaryotes > Bacteria > Acidobacteriota > Geothrix)
Genes are placed on KEGG's reference pathway by orthology. The organism may not use every step.
Only part of this genome's gene assignments is listed here.

Genes
* metH (Q9293_15835): 5-methyltetrahydrofolate--homocysteine methyltransferase [K00548; EC 2.1.1.13]
* glyA (Q9293_00020): serine hydroxymethyltransferase [K00600; EC 2.1.2.1]

The pathway described above: Folate transport and metabolism - Geothrix sp. PMB-07
KEGG pathway gep04981
Class: Organismal Systems > Digestive system
